Pathway: Porphyrin metabolism - Anoxybacillus ayderensis
KEGG pathway aayd00860
Organism: Anoxybacillus ayderensis (Prokaryotes > Bacteria > Bacilli > Anoxybacillus)
Derived from the reference map by orthology, which does not show that the pathway is active here.
Only part of this genome's gene assignments is listed here.
Class: Metabolism > Metabolism of cofactors and vitamins

## Cobalamin biosynthesis, cobyrinate a,c-diamide => cobalamin (module M00122, complete in this genome)
Step 1: Cob(II)yrinate a,c diamide => Adenosyl cobyrinate a,c diamide. 2 ATP + 2 Cob(II)yrinate a,c diamide + [Reduced NADPH---hemoprotein reductase] <=> 2 Triphosphate + 2 Adenosyl cobyrinate a,c diamide + [Oxidized NADPH---hemoprotein reductase] (R12184, EC 2.5.1.17). Catalysed by cob(I)alamin adenosyltransferase: B379_13135; cob(I)alamin adenosyltransferase: cobO (B379_03315).
Step 2: Adenosyl cobyrinate a,c diamide => Adenosyl cobyrinate hexaamide. Adenosyl cobyrinate a,c diamide + 4 L-Glutamine + 4 ATP + 4 H2O <=> Adenosyl cobyrinate hexaamide + 4 L-Glutamate + 4 Orthophosphate + 4 ADP (R05225, EC 6.3.5.10). Catalysed by adenosylcobyric acid synthase: B379_03330.
Step 3: Adenosyl cobyrinate hexaamide => Adenosyl cobinamide. ATP + Adenosyl cobyrinate hexaamide + (R)-1-Aminopropan-2-ol <=> ADP + Orthophosphate + Adenosyl cobinamide (R07302, EC 6.3.1.10). Catalysed by adenosylcobinamide-phosphate synthase: B379_13105.
Step 4: Adenosyl cobinamide => Adenosyl cobinamide phosphate. Adenosyl cobinamide + ATP <=> Adenosyl cobinamide phosphate + ADP (R05221, EC 2.7.1.156). Catalysed by adenosylcobinamide kinase / adenosylcobinamide-phosphate guanylyltransferase: B379_13115. Alternatively: Adenosyl cobinamide + GTP <=> Adenosyl cobinamide phosphate + GDP (R06558, EC 2.7.1.156). Catalysed by adenosylcobinamide kinase / adenosylcobinamide-phosphate guanylyltransferase: B379_13115.
* Alternative to steps 3-4: Adenosyl cobyrinate hexaamide => Adenosyl cobinamide phosphate. Adenosyl cobyrinate hexaamide + D-1-Aminopropan-2-ol O-phosphate + ATP <=> Adenosyl cobinamide phosphate + ADP + Orthophosphate (R06529, EC 6.3.1.10). Catalysed by adenosylcobinamide-phosphate synthase: B379_13105.
Step 5: Adenosyl cobinamide phosphate => Adenosine-GDP-cobinamide. Adenosyl cobinamide phosphate + GTP <=> Adenosine-GDP-cobinamide + Diphosphate (R05222, EC 2.7.7.62). Catalysed by adenosylcobinamide kinase / adenosylcobinamide-phosphate guanylyltransferase: B379_13115.
Step 6: New starting compound: Dimethylbenzimidazole => N1-(5-Phospho-alpha-D-ribosyl)-5,6-dimethylbenzimidazole. Nicotinate D-ribonucleotide + Dimethylbenzimidazole <=> Nicotinate + N1-(5-Phospho-alpha-D-ribosyl)-5,6-dimethylbenzimidazole + H+ (R04148, EC 2.4.2.21). Catalysed by nicotinate-nucleotide--dimethylbenzimidazole phosphoribosyltransferase: cobT (B379_03325).
Step 7: N1-(5-Phospho-alpha-D-ribosyl)-5,6-dimethylbenzimidazole => alpha-Ribazole. N1-(5-Phospho-alpha-D-ribosyl)-5,6-dimethylbenzimidazole + H2O <=> alpha-Ribazole + Orthophosphate (R04594, EC 3.1.3.73). Catalysed by alpha-ribazole phosphatase: B379_13125.
Step 8: Adenosine-GDP-cobinamide + alpha-Ribazole => Cobamide coenzyme. Cobamide coenzyme + GMP <=> Adenosine-GDP-cobinamide + alpha-Ribazole (R05223, EC 2.7.8.26). Catalysed by adenosylcobinamide-GDP ribazoletransferase: B379_13120.

## Cobalamin biosynthesis, anaerobic, uroporphyrinogen III => sirohydrochlorin => cobyrinate a,c-diamide (module M00924, partly present)
Step 1: Uroporphyrinogen III => Precorrin 2. 2 S-Adenosyl-L-methionine + Uroporphyrinogen III <=> 2 S-Adenosyl-L-homocysteine + Precorrin 2 (R03194, EC 2.1.1.107). Catalysed by uroporphyrin-III C-methyltransferase: cobA (B379_03320), cobA (B379_04895).
Step 2: Precorrin 2 => Sirohydrochlorin. Precorrin 2 + NAD+ <=> Sirohydrochlorin + NADH + H+ (R03947, EC 1.3.1.76). Catalysed by precorrin-2 dehydrogenase: B379_04905.
Step 3: Sirohydrochlorin => Cobalt-sirohydrochlorin. Sirohydrochlorin + Cobalt ion <=> Cobalt-sirohydrochlorin + 2 H+ (R05807, EC 4.99.1.3). Catalysed by sirohydrochlorin cobaltochelatase: B379_03375.
Step 4: Cobalt-sirohydrochlorin => Cobalt-factor III. Cobalt-sirohydrochlorin + S-Adenosyl-L-methionine <=> Cobalt-factor III + S-Adenosyl-L-homocysteine (R05808, EC 2.1.1.151). Catalysed by precorrin-2/cobalt-factor-2 C20-methyltransferase: cobI (B379_03350).
Step 5: Cobalt-factor III => Cobalt-precorrin 4. S-Adenosyl-L-methionine + Cobalt-factor III + Reduced acceptor <=> S-Adenosyl-L-homocysteine + Cobalt-precorrin 4 + Acceptor (R11580, EC 2.1.1.272). Catalysed by cobalt-factor III methyltransferase: cobJ (B379_03380).
Step 6: Cobalt-precorrin 4 => Cobalt-precorrin 5A. Cobalt-precorrin 4 + S-Adenosyl-L-methionine <=> Cobalt-precorrin 5A + S-Adenosyl-L-homocysteine (R05810, EC 2.1.1.271). Catalysed by precorrin-4/cobalt-precorrin-4 C11-methyltransferase: cobM (B379_03345).
Step 7: Cobalt-precorrin 5A => Cobalt-precorrin 5B. Cobalt-precorrin 5A + H2O <=> Cobalt-precorrin 5B + Acetaldehyde (R07772, EC 3.7.1.12). Catalysed by cobalt-precorrin 5A hydrolase: B379_03340.
Step 8: Cobalt-precorrin 5B => Cobalt-precorrin 6. Cobalt-precorrin 5B + S-Adenosyl-L-methionine <=> Cobalt-precorrin 6 + S-Adenosyl-L-homocysteine (R07773, EC 2.1.1.195). Catalysed by cobalt-precorrin-5B (C1)-methyltransferase: B379_03360.
Step 9: Cobalt-precorrin 6 => Cobalt-dihydro-precorrin 6. Cobalt-precorrin 6 + NADH + H+ <=> Cobalt-dihydro-precorrin 6 + NAD+ (R05812, EC 1.3.1.106). Catalysed by precorrin-6A/cobalt-precorrin-6A reductase: cobK (B379_03370).
Step 10: Cobalt-dihydro-precorrin 6 => Cobalt-precorrin 7. Cobalt-dihydro-precorrin 6 + S-Adenosyl-L-methionine <=> Cobalt-precorrin 7 + S-Adenosyl-L-homocysteine + CO2 (R07774, EC 2.1.1.196). Catalysed by precorrin-6B C5,15-methyltransferase / cobalt-precorrin-6B C5,C15-methyltransferase: B379_03355.
Step 11: Cobalt-precorrin 7 => Cobalt-precorrin 8. Cobalt-precorrin 7 + S-Adenosyl-L-methionine <=> Cobalt-precorrin 8 + S-Adenosyl-L-homocysteine (R07775, EC 2.1.1.289). Catalysed by precorrin-6B C5,15-methyltransferase / cobalt-precorrin-6B C5,C15-methyltransferase: B379_03355.
Step 12: Cobalt-precorrin 8 <=> Cobyrinate (R05814, EC 5.4.99.60). Catalysed by precorrin-8X/cobalt-precorrin-8 methylmutase: B379_03365.
Step 13: Cobyrinate => Cob(II)yrinate a,c diamide. Cobyrinate + 2 L-Glutamine + 2 ATP + 2 H2O <=> Cob(II)yrinate a,c diamide + 2 L-Glutamate + 2 ADP + 2 Orthophosphate (R05815, EC 6.3.5.11). Catalysed by cobyrinic acid a,c-diamide synthase: B379_03335.

## Heme biosynthesis, bacteria, glutamyl-tRNA => coproporphyrin III => heme (module M00926, partly present)
Step 1: L-Glutamyl-tRNA(Glu) => (S)-4-Amino-5-oxopentanoate. L-Glutamyl-tRNA(Glu) + NADPH + H+ <=> (S)-4-Amino-5-oxopentanoate + tRNA(Glu) + NADP+ (R04109, EC 1.2.1.70). Catalysed by glutamyl-tRNA reductase: B379_10875.
Step 2: (S)-4-Amino-5-oxopentanoate => 5-Aminolevulinate. 5-Aminolevulinate <=> (S)-4-Amino-5-oxopentanoate (R02272, EC 5.4.3.8). Catalysed by glutamate-1-semialdehyde 2,1-aminomutase: B379_04640, hemL (B379_10900).
Step 3: 5-Aminolevulinate => Porphobilinogen. 2 5-Aminolevulinate <=> Porphobilinogen + 2 H2O (R00036, EC 4.2.1.24). Catalysed by porphobilinogen synthase: B379_10895.
Step 4: Porphobilinogen => Hydroxymethylbilane. 4 Porphobilinogen + H2O <=> Hydroxymethylbilane + 4 Ammonia (R00084, EC 2.5.1.61). Catalysed by hydroxymethylbilane synthase: B379_10885.
Step 5: Hydroxymethylbilane => Uroporphyrinogen III. Reaction R03165.
Step 6: Uroporphyrinogen III => Coproporphyrinogen III. Uroporphyrinogen III <=> Coproporphyrinogen III + 4 CO2 (R03197, EC 4.1.1.37). Catalysed by uroporphyrinogen decarboxylase: B379_03785.
Step 7: Coproporphyrinogen III => Coproporphyrin III. Coproporphyrinogen III + 3 Oxygen <=> Coproporphyrin III + 3 Hydrogen peroxide (R04178, EC 1.3.3.15). Catalysed by protoporphyrinogen/coproporphyrinogen III oxidase: B379_03775.
Step 8: Coproporphyrin III => Fe-coproporphyrin III. Fe-coproporphyrin III + 2 H+ <=> Coproporphyrin III + Fe2+ (R11329, EC 4.99.1.9). Catalysed by protoporphyrin/coproporphyrin ferrochelatase: hemH (B379_03780).
Step 9: Fe-coproporphyrin III => Heme. Fe-coproporphyrin III + 2 Hydrogen peroxide <=> Heme + 2 CO2 + 4 H2O (R11522, EC 1.3.98.5). Catalysed by hydrogen peroxide-dependent heme synthase: B379_07340.

## Heme biosynthesis, plants and bacteria, glutamate => heme (module M00121, partly present)
Step 1: L-Glutamate => L-Glutamyl-tRNA(Glu). Reaction R05578.
Step 2: L-Glutamyl-tRNA(Glu) => (S)-4-Amino-5-oxopentanoate. Reaction R04109 (B379_10875), as in step 1 of module M00926.
Step 3: (S)-4-Amino-5-oxopentanoate => 5-Aminolevulinate. Reaction R02272 (B379_04640, hemL), as in step 2 of module M00926.
Step 4: 5-Aminolevulinate => Porphobilinogen. Reaction R00036 (B379_10895), as in step 3 of module M00926.
Step 5: Porphobilinogen => Hydroxymethylbilane. Reaction R00084 (B379_10885), as in step 4 of module M00926.
Step 6: Hydroxymethylbilane => Uroporphyrinogen III. Reaction R03165.
Step 7: Uroporphyrinogen III => Coproporphyrinogen III. Reaction R03197 (B379_03785), as in step 6 of module M00926.
Step 8: Coproporphyrinogen III => Protoporphyrinogen IX. Reaction R03220 or R06895.
Step 9: Protoporphyrinogen IX => Protoporphyrin. Protoporphyrinogen IX + 3 Oxygen <=> Protoporphyrin + 3 Hydrogen peroxide (R03222, EC 1.3.3.4). Catalysed by protoporphyrinogen/coproporphyrinogen III oxidase: B379_03775.
Step 10: Protoporphyrin => Heme. Protoporphyrin + Fe2+ <=> Heme + 2 H+ (R00310, EC 4.98.1.1). Catalysed by protoporphyrin/coproporphyrin ferrochelatase: hemH.

## Cobalamin biosynthesis, aerobic, uroporphyrinogen III => precorrin 2 => cobyrinate a,c-diamide (module M00925, partly present)
Step 1: Uroporphyrinogen III => Precorrin 2. Reaction R03194 (cobA), as in step 1 of module M00924.
Step 2: Precorrin 2 => Precorrin 3A. S-Adenosyl-L-methionine + Precorrin 2 <=> S-Adenosyl-L-homocysteine + Precorrin 3A + H+ (R03948, EC 2.1.1.130). Catalysed by precorrin-2/cobalt-factor-2 C20-methyltransferase: cobI.
Step 3: Precorrin 3A => Precorrin 3B. Reaction R05217.
Step 4: Precorrin 3B => Precorrin 4. Reaction R05180.
Step 5: Precorrin 4 => Precorrin 5. S-Adenosyl-L-methionine + Precorrin 4 <=> S-Adenosyl-L-homocysteine + Precorrin 5 (R05181, EC 2.1.1.133). Catalysed by precorrin-4/cobalt-precorrin-4 C11-methyltransferase: cobM.
Step 6: Precorrin 5 => Precorrin 6X. Reaction R05219.
Step 7: Precorrin 6X => Precorrin 6Y. Precorrin 6Y + NADP+ <=> Precorrin 6X + NADPH + H+ (R05150, EC 1.3.1.54). Catalysed by precorrin-6A/cobalt-precorrin-6A reductase: cobK.
Step 8: Precorrin 6Y => Precorrin 8X. 2 S-Adenosyl-L-methionine + Precorrin 6Y <=> 2 S-Adenosyl-L-homocysteine + Precorrin 8X + CO2 (R05149, EC 2.1.1.132). Catalysed by precorrin-6B C5,15-methyltransferase / cobalt-precorrin-6B C5,C15-methyltransferase: B379_03355.
Step 9: Precorrin 8X <=> Hydrogenobyrinate (R05177, EC 5.4.99.61). Catalysed by precorrin-8X/cobalt-precorrin-8 methylmutase: B379_03365.
Step 10: Hydrogenobyrinate => Hydrogenobyrinate a,c diamide. Hydrogenobyrinate + 2 L-Glutamine + 2 ATP + 2 H2O <=> Hydrogenobyrinate a,c diamide + 2 Orthophosphate + 2 L-Glutamate + 2 ADP (R05224, EC 6.3.5.9). Catalysed by cobyrinic acid a,c-diamide synthase: B379_03335.
Step 11: Hydrogenobyrinate a,c diamide => Cob(II)yrinate a,c diamide. Reaction R05227.

## Further reactions
* Sirohydrochlorin => Siroheme. Siroheme + 2 H+ <=> Fe2+ + Sirohydrochlorin (R02864, EC 4.99.1.4). Catalysed by sirohydrochlorin ferrochelatase: B379_04900.
* Cob(I)yrinate a,c diamide => Adenosyl cobyrinate a,c diamide. Cob(I)yrinate a,c diamide + ATP <=> Adenosyl cobyrinate a,c diamide + Triphosphate (R05220, EC 2.5.1.17). Catalysed by cob(I)alamin adenosyltransferase: B379_13135; cob(I)alamin adenosyltransferase: cobO.
* Uroporphyrinogen I => Coproporphyrinogen I. Uroporphyrinogen I <=> Coproporphyrinogen I + 4 CO2 (R04972, EC 4.1.1.37). Catalysed by uroporphyrinogen decarboxylase: B379_03785.
* Heme => Heme O. Heme + H2O + trans,trans-Farnesyl diphosphate <=> Heme O + Diphosphate (R07411, EC 2.5.1.141). Catalysed by heme o synthase: B379_01800.
* Heme O => Heme A. Heme O + H2O + 2 Acceptor <=> Heme A + 2 Reduced acceptor (R07412, EC 1.17.99.9). Catalysed by heme a synthase: B379_01805.
* Heme => 5-Oxo-delta-bilirubin + Fe2+. Heme + 5 Reduced acceptor + 4 Oxygen <=> 5-Oxo-delta-bilirubin + Fe2+ + Formaldehyde + 5 Acceptor + 4 H2O (R10468, EC 1.14.99.48). Catalysed by heme oxygenase (staphylobilin-producing): B379_08775.
* Heme => Biliverdin-IX-delta + Fe2+. Heme + 3 Reduced acceptor + 3 Oxygen <=> Biliverdin-IX-delta + CO + Fe2+ + 3 Acceptor + 3 H2O (R11816, EC 1.14.99.58). Catalysed by heme oxygenase (biliverdin-IX-beta and delta-forming): B379_08765.
* Heme => Biliverdin-IX-beta + Fe2+. Heme + 3 Reduced acceptor + 3 Oxygen <=> Biliverdin-IX-beta + CO + Fe2+ + 3 Acceptor + 3 H2O (R11817, EC 1.14.99.58). Catalysed by heme oxygenase (biliverdin-IX-beta and delta-forming): B379_08765.
* Cob(I)alamin => Cobamide coenzyme. ATP + Cob(I)alamin <=> Triphosphate + Cobamide coenzyme (R01492, EC 2.5.1.17). Catalysed by cob(I)alamin adenosyltransferase: B379_13135; cob(I)alamin adenosyltransferase: cobO.
* L-Threonine O-3-phosphate => D-1-Aminopropan-2-ol O-phosphate. L-Threonine O-3-phosphate <=> D-1-Aminopropan-2-ol O-phosphate + CO2 (R06530, EC 4.1.1.81). Catalysed by threonine-phosphate decarboxylase: B379_13110.
* Cobinamide => Adenosyl cobinamide. ATP + Cobinamide <=> Triphosphate + Adenosyl cobinamide (R07268, EC 2.5.1.17). Catalysed by cob(I)alamin adenosyltransferase: B379_13135; cob(I)alamin adenosyltransferase: cobO.

## Modules complete in this genome
* Cobalamin biosynthesis, cobyrinate a,c-diamide => cobalamin (M00122)
